One subsystem of AGORA2 Collinsella aerofaciens ERR1203940, a genome-scale metabolic model of Collinsella aerofaciens ERR1203940, version 2.01: 14 reactions and 9 genes.

1. L-aspartate oxidase, EC 1.4.3.16
   L-aspartate + H2O + O2 -> Hydrogen peroxide + Ammonium + Oxaloacetate  (cytosol)
   Genes: ERR1203940.contigs.RAST.CDS.758

2. L-aspartate oxidase, EC 1.4.3.16
   L-aspartate + Fumarate -> H+ + Iminoaspartate + Succinate  (cytosol)

3. quinolinate synthase, EC 4.1.99.-
   Dihydroxyacetone phosphate + Iminoaspartate -> 2 H2O + phosphate + quinolinate(2-)  (cytosol)
   Genes: ERR1203940.contigs.RAST.CDS.757

4. Nicotinate-Nucleotide Diphosphorylase (Carboxylating), EC 2.4.2.19
   2 H+ + 5-Phospho-alpha-D-ribose 1-diphosphate + quinolinate(2-) -> CO2 + Nicotinate D-ribonucleotide + Diphosphate  (cytosol)
   Genes: ERR1203940.contigs.RAST.CDS.759

5. Nicotinate-Nucleotide Adenylyltransferase, EC 2.7.7.1, 2.7.7.18
   ATP + H+ + Nicotinate D-ribonucleotide -> Deamino-NAD+ + Diphosphate  (cytosol)
   Genes: ERR1203940.contigs.RAST.CDS.1289

6. NAD synthase (nh3), EC 6.3.1.5, 6.3.5.1
   ATP + Deamino-NAD+ + Ammonium -> AMP + H+ + NAD+ + Diphosphate  (cytosol)
   Genes: ERR1203940.contigs.RAST.CDS.699

7. NAD Synthase (Glutamine-Hydrolysing), EC 6.3.5.1
   ATP + Deamino-NAD+ + L-glutamine + H2O -> AMP + L-glutamate + H+ + NAD+ + Diphosphate  (cytosol)
   Genes: ERR1203940.contigs.RAST.CDS.699

8. Nicotinate-nucleotide dimethylbenzimidazole phosphoribosyltransferase, EC 2.4.2.21
   5,6-Dimethylbenzimidazole + Nicotinate D-ribonucleotide -> N1-(5-Phospho-alpha-D-ribosyl)-5,6-dimethylbenzimidazole + H+ + Nicotinate  (cytosol)
   Genes: ERR1203940.contigs.RAST.CDS.1594

9. NAPRTase, EC 2.4.2.11
   H+ + Nicotinate + 5-Phospho-alpha-D-ribose 1-diphosphate -> Nicotinate D-ribonucleotide + Diphosphate  (cytosol)
   Genes: ERR1203940.contigs.RAST.CDS.67

10. nucleotide phosphatase, EC 2.4.2.1
   H+ + Nicotinate + alpha-D-Ribose 1-phosphate <-> Nicotinate D-ribonucleoside + phosphate  (cytosol)
   Genes: ERR1203940.contigs.RAST.CDS.1644

11. L-aspartate oxidase, EC 1.4.3.16
   L-aspartate + O2 -> Hydrogen peroxide + H+ + Iminoaspartate  (cytosol)
   Genes: ERR1203940.contigs.RAST.CDS.758

12. NAD Kinase, EC 2.7.1.23
   ATP + NAD+ -> ADP + H+ + NADP+  (cytosol)
   Genes: ERR1203940.contigs.RAST.CDS.1618

13. NAD kinase (dTTP), EC 2.7.1.23
   dTTP + NAD+ -> dTDP + H+ + NADP+  (cytosol)
   Genes: ERR1203940.contigs.RAST.CDS.1618

14. Purine-Nucleoside Phosphorylase, EC 2.4.2.-, 2.4.2.1
   phosphate + N-Ribosylnicotinamide <-> H+ + Nicotinamide + alpha-D-Ribose 1-phosphate  (cytosol)
   Genes: ERR1203940.contigs.RAST.CDS.1644

Genes: ERR1203940.contigs.RAST.CDS.758, ERR1203940.contigs.RAST.CDS.1618, ERR1203940.contigs.RAST.CDS.699, ERR1203940.contigs.RAST.CDS.67, ERR1203940.contigs.RAST.CDS.1289, ERR1203940.contigs.RAST.CDS.1594, ERR1203940.contigs.RAST.CDS.759, ERR1203940.contigs.RAST.CDS.1644, ERR1203940.contigs.RAST.CDS.757

Subsystem: NAD metabolism